Tyrosine metabolism - Pandoraea sp. NE5
KEGG pathway pann00350
Organism: Pandoraea sp. NE5 (Prokaryotes > Bacteria > Betaproteobacteria > Pandoraea)
Projected from a reference pathway through KEGG orthologs, so not all of it need apply to this organism.
Class: Metabolism > Amino acid metabolism

Tyrosine degradation, tyrosine => homogentisate (module M00044, complete in this genome)
1) L-Tyrosine <=> 3-(4-Hydroxyphenyl)pyruvate. L-Tyrosine + 2-Oxoglutarate <=> 3-(4-Hydroxyphenyl)pyruvate + L-Glutamate (R00734, EC 2.6.1.57, 2.6.1.9). Catalysed by histidinol-phosphate aminotransferase: hisC2 (PanNE5_18260), hisC1 (PanNE5_41650); aromatic-amino-acid transaminase: tyrB-1 (PanNE5_07320), tyrB-2 (PanNE5_42800).
2) 3-(4-Hydroxyphenyl)pyruvate => Homogentisate. 3-(4-Hydroxyphenyl)pyruvate + Oxygen <=> Homogentisate + CO2 (R02521, EC 1.13.11.27). Catalysed by 4-hydroxyphenylpyruvate dioxygenase: PanNE5_07300.
3) Homogentisate => 4-Maleylacetoacetate. Homogentisate + Oxygen <=> 4-Maleylacetoacetate (R02519, EC 1.13.11.5). Catalysed by homogentisate 1,2-dioxygenase: hmgA (PanNE5_35200).
4) 4-Maleylacetoacetate <=> 4-Fumarylacetoacetate (R03181, EC 5.2.1.2). Catalysed by maleylacetoacetate isomerase: PanNE5_07710, PanNE5_08670.
5) 4-Fumarylacetoacetate => Acetoacetate + Fumarate. Acetoacetate + Fumarate <=> 4-Fumarylacetoacetate + H2O (R01364, EC 3.7.1.2). Catalysed by fumarylacetoacetase: fahA (PanNE5_35210); fumarylacetoacetate (FAA) hydrolase: PanNE5_09600.

Further reactions
  3,4-Dihydroxyphenylacetate <=> 2-Hydroxy-5-carboxymethylmuconate semialdehyde. 3,4-Dihydroxyphenylacetate + Oxygen <=> 2-Hydroxy-5-carboxymethylmuconate semialdehyde (R03303, EC 1.13.11.15). Catalysed by 3,4-dihydroxyphenylacetate 2,3-dioxygenase: PanNE5_17380.
  2-Hydroxy-5-carboxymethylmuconate semialdehyde <=> 5-Carboxymethyl-2-hydroxymuconate. 2-Hydroxy-5-carboxymethylmuconate semialdehyde + NAD+ + H2O <=> 5-Carboxymethyl-2-hydroxymuconate + NADH + H+ (R04418, EC 1.2.1.60). Catalysed by 5-carboxymethyl-2-hydroxymuconic-semialdehyde dehydrogenase: PanNE5_17370.
  2,5-Dihydroxybenzoate => Maleylpyruvate. 2,5-Dihydroxybenzoate + Oxygen <=> Maleylpyruvate (R02656, EC 1.13.11.4). Catalysed by gentisate 1,2-dioxygenase: gtdA (PanNE5_07690).
  3-Fumarylpyruvate => Pyruvate + Fumarate. 3-Fumarylpyruvate + H2O <=> Fumarate + Pyruvate (R01085, EC 3.7.1.20). Catalysed by fumarylpyruvate hydrolase: PanNE5_07700, PanNE5_30910.
  2-Hydroxyhepta-2,4-dienedioate => 2,4-Dihydroxyhept-2-enedioate. 2-Hydroxyhepta-2,4-dienedioate + H2O <=> 2,4-Dihydroxyhept-2-enedioate (R06897, EC 4.2.1.-). Catalysed by 2-oxo-hept-3-ene-1,7-dioate hydratase: hpcG (PanNE5_17350).
  2,4-Dihydroxyhept-2-enedioate => Succinate semialdehyde. Succinate semialdehyde + Pyruvate <=> 2,4-Dihydroxyhept-2-enedioate (R01647, EC 4.1.2.52). Catalysed by 4-hydroxy-2-oxoheptanedioate aldolase: PanNE5_17360.
  Succinate semialdehyde => Succinate. Succinate semialdehyde + NAD+ + H2O <=> Succinate + NADH + H+ (R00713, EC 1.2.1.16). Catalysed by succinate-semialdehyde dehydrogenase / glutarate-semialdehyde dehydrogenase: gabD_1 (PanNE5_00840), gabD_2 (PanNE5_27340), PanNE5_41640, gabD_3 (PanNE5_44500).
  Succinate semialdehyde => Succinate. Succinate semialdehyde + NADP+ + H2O <=> Succinate + NADPH + H+ (R00714, EC 1.2.1.16, 1.2.1.79). Catalysed by succinate-semialdehyde dehydrogenase / glutarate-semialdehyde dehydrogenase: gabD_1, gabD_2, PanNE5_41640, gabD_3.
  2-Oxohept-3-enedioate => 2,4-Dihydroxyhept-2-enedioate. 2-Oxohept-3-enedioate + H2O <=> 2,4-Dihydroxyhept-2-enedioate (R04132, EC 4.2.1.-). Catalysed by 2-oxo-hept-3-ene-1,7-dioate hydratase: hpcG.
  3,4-Dihydroxyphenylethyleneglycol <=> 3,4-Dihydroxymandelaldehyde. 3,4-Dihydroxyphenylethyleneglycol + NAD+ <=> 3,4-Dihydroxymandelaldehyde + NADH + H+ (R04880, EC 1.1.1.1). Catalysed by S-(hydroxymethyl)glutathione dehydrogenase / alcohol dehydrogenase: PanNE5_21790; alcohol dehydrogenase, propanol-preferring: PanNE5_36460.

Modules complete in this genome
  Tyrosine degradation, tyrosine => homogentisate (M00044)
